Carbohydrate metabolism > starch metabolism > degradation > maltose metabolism
Tarenaya hassleriana, MapMan bin assignment (PLAZA 5.0)

Identifier: 3.2.3.5
Parent bin: Carbohydrate metabolism > starch metabolism > degradation
Child terms with annotated genes: Carbohydrate metabolism > starch metabolism > degradation > maltose metabolism > cytosolic glucanotransferase (DPE2) (1); Carbohydrate metabolism > starch metabolism > degradation > maltose metabolism > cytosolic alpha-glucan phosphorylase (1)

Carbohydrate metabolism > starch metabolism > degradation > maltose metabolism > cytosolic glucanotransferase (DPE2) (1):
- THA.LOC104803226

Carbohydrate metabolism > starch metabolism > degradation > maltose metabolism > cytosolic alpha-glucan phosphorylase (1):
THA.LOC104799406
